EMBL GEMs Acetobacter ghanensis LMG 23848T: Histidine metabolism
Organism: Acetobacter ghanensis LMG 23848T
11 reactions and 12 genes.
The model file names no subsystems; reactions are grouped by the subsystem or pathway that their identifiers have in BiGG, VMH, KEGG or MetaCyc, so a group may be only a fragment of its pathway.

reaction | equation | compartment | EC | gene rule | PMID
NFORGLUAH: N-Formyl-L-glutamate amidohydrolase | H2O + N-Formyl-L-glutamate -> Formate + L-Glutamate + 2 H+ | cytosol | 3.5.1.68 | WP_059024632.1 | -
HSTPT: Histidinol-phosphate transaminase | L-Glutamate + 3-(Imidazol-4-yl)-2-oxopropyl phosphate -> 2-Oxoglutarate + L-Histidinol phosphate | cytosol | 2.6.1.9 | WP_059023184.1 or WP_059023937.1 | -
HISTP: Histidinol-phosphatase | H2O + L-Histidinol phosphate -> L-Histidinol + Phosphate | cytosol | 3.1.3.15 | WP_059024217.1 | -
HISTD: Histidinol dehydrogenase | H2O + L-Histidinol + 2 NAD+ -> 3 H+ + L-Histidine + 2 NADH | cytosol | 1.1.1.23 | WP_059024344.1 | -
PRPPS: Phosphoribosylpyrophosphate synthetase | ATP + Alpha-D-Ribose 5-phosphate <-> AMP + H+ + 5-Phospho-alpha-D-ribose 1-diphosphate | cytosol | 2.7.6.1 | WP_059024457.1 | -
ATPPRT: ATP phosphoribosyltransferase | ATP + 5-Phospho-alpha-D-ribose 1-diphosphate -> Diphosphate + 1-(5-Phosphoribosyl)-ATP | cytosol | 2.4.2.17 | WP_059024343.1 | -
PRATPP: Phosphoribosyl-ATP pyrophosphatase | H2O + 1-(5-Phosphoribosyl)-ATP -> H+ + Diphosphate + 1-(5-Phosphoribosyl)-AMP | cytosol | 3.6.1.31 | WP_059022745.1 | -
PRAMPC: Phosphoribosyl-AMP cyclohydrolase | H2O + 1-(5-Phosphoribosyl)-AMP -> 1-(5-Phosphoribosyl)-5-[(5-phosphoribosylamino)methylideneamino]imidazole-4-carboxamide | cytosol | 3.5.4.19 | WP_059024820.1 | -
PRMICI: 1-(5-phosphoribosyl)-5-[(5-phosphoribosylamino)methylideneamino)imidazole-4-carboxamide isomerase | 1-(5-Phosphoribosyl)-5-[(5-phosphoribosylamino)methylideneamino]imidazole-4-carboxamide <-> 5-[(5-phospho-1-deoxyribulos-1-ylamino)methylideneamino]-1-(5-phosphoribosyl)imidazole-4-carboxamide | cytosol | 5.3.1.16 | - | -
IG3PS: Imidazole-glycerol-3-phosphate synthase | L-Glutamine + 5-[(5-phospho-1-deoxyribulos-1-ylamino)methylideneamino]-1-(5-phosphoribosyl)imidazole-4-carboxamide -> 5-Amino-1-(5-Phospho-D-ribosyl)imidazole-4-carboxamide + D-erythro-1-(Imidazol-4-yl)glycerol 3-phosphate + L-Glutamate + H+ | cytosol | 4.1.3.- | WP_059022742.1 or WP_059022744.1 or (WP_059022742.1 and WP_059022744.1) | -
IGPDH: Imidazoleglycerol-phosphate dehydratase | D-erythro-1-(Imidazol-4-yl)glycerol 3-phosphate -> H2O + 3-(Imidazol-4-yl)-2-oxopropyl phosphate | cytosol | 4.2.1.19 | WP_059022741.1 | -

Genes: WP_059024343.1, WP_059024344.1, WP_059024217.1, WP_059023184.1, WP_059023937.1, WP_059022742.1, WP_059022744.1, WP_059022741.1, WP_059024632.1, WP_059024820.1, WP_059022745.1, WP_059024457.1